# Homologous recombination - Pteropus alecto (black flying fox)
KEGG pathway pale03440
Organism: Pteropus alecto (black flying fox) (Eukaryotes > Animals > Mammals > Chiroptera)
Projected from a reference pathway through KEGG orthologs, so not all of it need apply to this organism.
Class: Genetic Information Processing > Replication and repair

Homologous recombination (HR) is essential for the accurate repair of DNA double-strand breaks (DSBs), potentially lethal lesions. HR takes place in the late S-G2 phase of the cell cycle and involves the generation of a single-stranded region of DNA, followed by strand invasion, formation of a Holliday junction, DNA synthesis using the intact strand as a template, branch migration and resolution. It is investigated that RecA/Rad51 family proteins play a central role. The breast cancer susceptibility protein Brca2 and the RecQ helicase BLM (Bloom syndrome mutated) are tumor suppressors that maintain genome integrity, at least in part, through HR.

Interactions and regulation (reference wiring, genes placed by orthology):
- ATM phosphorylates BRCA1.
- BRCA1 binds BRIP1, BARD1, RBBP8, PALB2 and ABRAXAS1.
- BRCA1 is linked to BRCA2 and SEM1 (relation type not given).
- RBBP8 binds MRE11.
- BRIP1 binds TOPBP1.
- BRCA2 binds SEM1.
- PALB2 binds BRCA2.
- RAD50 binds MRE11 and RBBP8.
- RAD50 is linked to NBN (relation type not given).
- BABAM1 binds BABAM2, BRCC3 and ABRAXAS1.
- BABAM1 is linked to UIMC1 (relation type not given).
- SYCP3 inhibits BRCA2.

Genes:
- SSBP1 (102898494): single-stranded DNA-binding protein, mitochondrial isoform X2 [K03111]
- RAD50 (102890531): DNA repair protein RAD50 isoform X1 [K10866; EC 3.6.-.-]
- MRE11 (102878053): double-strand break repair protein MRE11 isoform X1 [K10865]
- NBN (102881755): nibrin isoform X1 [K10867]
- ATM (102898588): serine-protein kinase ATM isoform X1 [K04728; EC 2.7.11.1]
- BRCA1 (102895982): breast cancer type 1 susceptibility protein isoform X1 [K10605; EC 2.3.2.27]
- BARD1 (102893717): LOW QUALITY PROTEIN: BRCA1-associated RING domain protein 1 [K10683]
- RBBP8 (102898606): DNA endonuclease RBBP8 isoform X1 [K20773; EC 3.1.-.-]
- BRIP1 (102890464): Fanconi anemia group J protein [K15362; EC 5.6.2.3]
- TOPBP1 (102887896): DNA topoisomerase 2-binding protein 1 isoform X1 [K10728]
- ABRAXAS1 (102888310): BRCA1-A complex subunit Abraxas 1 isoform X3 [K20774]
- UIMC1 (102878605): BRCA1-A complex subunit RAP80 isoform X2 [K20775]
- BABAM1 (102894026): BRISC and BRCA1-A complex member 1 isoform X1 [K20776]
- BABAM2 (102880922): BRISC and BRCA1-A complex member 2 [K12173]
- BRCC3 (102897805): lys-63-specific deubiquitinase BRCC36 isoform X2 [K11864; EC 3.4.19.-]
- PALB2 (102895844): partner and localizer of BRCA2 isoform X1 [K10897]
- BRCA2 (102896802): breast cancer type 2 susceptibility protein [K08775]
- SEM1 (102881642): 26S proteasome complex subunit SEM1 [K10881]
- SYCP3 (102893012): synaptonemal complex protein 3 [K19528]
- RPA1 (102889870): replication protein A 70 kDa DNA-binding subunit [K07466]
- RPA2 (102883783): replication protein A 32 kDa subunit [K10739]
- RPA3 (102884493): replication protein A 14 kDa subunit isoform X1 [K10740]
- RPA4 (102878725): LOW QUALITY PROTEIN: replication protein A 30 kDa subunit [K10741]
- RAD51 (102894016): DNA repair protein RAD51 homolog 1 [K04482]
- RAD52 (102880900): DNA repair protein RAD52 homolog isoform X1 [K10873]
- RAD51B (102895090): DNA repair protein RAD51 homolog 2 isoform X6 [K10869]
- RAD51C (102885802): DNA repair protein RAD51 homolog 3 isoform X3 [K10870]
- RAD51D (102882022): DNA repair protein RAD51 homolog 4 isoform X3 [K10871]
- XRCC2 (102888362): DNA repair protein XRCC2 [K10879]
- XRCC3 (102887560): LOW QUALITY PROTEIN: DNA repair protein XRCC3 [K10880]
- RAD54L (102892784): DNA repair and recombination protein RAD54-like isoform X2 [K10875; EC 5.6.2.-]
- RAD54B (102891752): DNA repair and recombination protein RAD54B isoform X2 [K10877; EC 5.6.2.-]
- POLD1 (102896397): DNA polymerase delta catalytic subunit [K02327; EC 2.7.7.7]
- POLD2 (102884073): DNA polymerase delta subunit 2 [K02328]
- POLD3 (102895310): DNA polymerase delta subunit 3 [K03504]
- POLD4 (102893003): DNA polymerase delta subunit 4 [K03505]
- BLM (102888215): Bloom syndrome protein isoform X1 [K10901; EC 5.6.2.4]
- TOP3B (102880328): DNA topoisomerase 3-beta-1 isoform X2 [K03165; EC 5.6.2.1]
- TOP3A (102878631): DNA topoisomerase 3-alpha isoform X1 [K03165; EC 5.6.2.1]
- MUS81 (102885920): crossover junction endonuclease MUS81 isoform X7 [K08991; EC 3.1.22.-]
- EME1 (102887468): crossover junction endonuclease EME1 isoform X1 [K10882; EC 3.1.22.-]
